EMBL GEMs Legionella moravica DSM 19234: Lipids
Organism: Legionella moravica DSM 19234
6 reactions and 3 genes.
The model file names no subsystems; reactions are grouped by the subsystem or pathway that their identifiers have in BiGG, VMH, KEGG or MetaCyc, so a group may be only a fragment of its pathway.

- Acetyl-CoA + Decanoyl CoA <=> 3-Oxododecanoyl-CoA + CoA in the cytosol. Acetyl CoA C acyltransferase  decanoyl CoA (EC 2.3.1.16), encoded by WP_028384466.1.
- Acetyl-CoA + Dodecanoyl CoA n C120CoA <=> 3-Oxotetradecanoyl-CoA + CoA in the cytosol. Acetyl CoA C acyltransferase  dodecanoyl CoA, encoded by WP_028384466.1.
- O2 + 2 2-Methylbutanoyl-CoA => 2 H2O + 2 Trans-2-Methylbut-2-enoyl-CoA in the cytosol. Acyl CoA dehydrogenase  2 methylbutnoyl CoA (EC 1.3.99.2), no gene assigned.
- NAD+ + Decanoyl CoA <=> Trans-Dec-2-enoyl-CoA + H+ + NADH in the cytosol. Acyl CoA dehydrogenase  decanoyl CoA (EC 1.1.1, 1.3.99.3), encoded by WP_028385166.1.
- NAD+ + Dodecanoyl CoA n C120CoA <=> H+ + NADH + Trans Dodec 2 enoyl CoA in the cytosol. Acyl CoA dehydrogenase  dodecanoyl CoA, encoded by WP_028385166.1.
- NAD+ + 3-Hydroxy-2-methylpropanoate => H+ + NADH + S Methylmalonate semialdehyde in the cytosol. 3 hydroxyacyl CoA dehydrogenase, encoded by WP_028384465.1.

Genes: WP_028384466.1, WP_028385166.1, WP_028384465.1